Glycolysis / Gluconeogenesis - Amycolatopsis nalaikhensis
KEGG pathway anw00010
Organism: Amycolatopsis nalaikhensis (Prokaryotes > Bacteria > Actinomycetota > Amycolatopsis)
The steps and any description are KEGG's general ones. This genome's genes are matched to them by orthology.
Only part of this genome's gene assignments is listed here.
Class: Metabolism > Carbohydrate metabolism

Glycolysis (Embden-Meyerhof pathway), glucose => pyruvate (module M00001, complete in this genome)
1. alpha-D-Glucose => alpha-D-Glucose 6-phosphate. Reaction R01786 or R02189 or R09085.
2. alpha-D-Glucose 6-phosphate <=> D-Fructose 6-phosphate (R13199, EC 5.3.1.9). Catalysed by glucose-6-phosphate isomerase: QP939_48310.
3. D-Fructose 6-phosphate => D-Fructose 1,6-bisphosphate. Reaction R00756 or R05805.
4. D-Fructose 1,6-bisphosphate <=> Glycerone phosphate + D-Glyceraldehyde 3-phosphate (R01068, EC 4.1.2.13). Catalysed by fructose-bisphosphate aldolase, class II: fbaA (QP939_14965); fructose-bisphosphate aldolase, class I: QP939_33980.
5. Glycerone phosphate <=> D-Glyceraldehyde 3-phosphate. D-Glyceraldehyde 3-phosphate <=> Glycerone phosphate (R01015, EC 5.3.1.1). Catalysed by triosephosphate isomerase (TIM): tpiA (QP939_48365).
6. D-Glyceraldehyde 3-phosphate <=> 3-Phospho-D-glyceroyl phosphate. D-Glyceraldehyde 3-phosphate + Orthophosphate + NAD+ <=> 3-Phospho-D-glyceroyl phosphate + NADH + H+ (R01061, EC 1.2.1.12). Catalysed by glyceraldehyde 3-phosphate dehydrogenase (phosphorylating): gap (QP939_34425), gap (QP939_48375).
7. 3-Phospho-D-glyceroyl phosphate <=> 3-Phospho-D-glycerate. Reaction R01512.
8. 3-Phospho-D-glycerate <=> 2-Phospho-D-glycerate. 2-Phospho-D-glycerate <=> 3-Phospho-D-glycerate (R01518, EC 5.4.2.11). Catalysed by 2,3-bisphosphoglycerate-dependent phosphoglycerate mutase: QP939_20695.
9. 2-Phospho-D-glycerate <=> Phosphoenolpyruvate. 2-Phospho-D-glycerate <=> Phosphoenolpyruvate + H2O (R00658, EC 4.2.1.11). Catalysed by enolase 1/2/3: eno (QP939_11190), eno (QP939_21600), eno (QP939_30510).
10. Phosphoenolpyruvate => Pyruvate. ATP + Pyruvate <=> ADP + Phosphoenolpyruvate (R00200, EC 2.7.1.40). Catalysed by pyruvate kinase: pyk (QP939_50105).

Further reactions
- D-Fructose 1,6-bisphosphate => D-Fructose 6-phosphate. D-Fructose 1,6-bisphosphate + H2O <=> D-Fructose 6-phosphate + Orthophosphate (R00762, EC 3.1.3.11). Catalysed by fructose-1,6-bisphosphatase II: glpX (QP939_04935), glpX (QP939_22270).
- Pyruvate <=> Acetyl-CoA. 2 Reduced ferredoxin + Acetyl-CoA + CO2 + 2 H+ <=> 2 Oxidized ferredoxin + Pyruvate + CoA (R01196, EC 1.2.7.11). Catalysed by 2-oxoglutarate/2-oxoacid ferredoxin oxidoreductase subunit alpha: QP939_09700; 2-oxoglutarate/2-oxoacid ferredoxin oxidoreductase subunit beta: QP939_09705.
- Pyruvate + Thiamin diphosphate => 2-(alpha-Hydroxyethyl)thiamine diphosphate. Pyruvate + Thiamin diphosphate <=> 2-(alpha-Hydroxyethyl)thiamine diphosphate + CO2 (R00014, EC 1.2.4.1). Catalysed by pyruvate dehydrogenase E1 component: QP939_00880.
- 2-(alpha-Hydroxyethyl)thiamine diphosphate + Enzyme N6-(lipoyl)lysine <=> [Dihydrolipoyllysine-residue acetyltransferase] S-acetyldihydrolipoyllysine + Thiamin diphosphate (R03270, EC 1.2.4.1). Catalysed by pyruvate dehydrogenase E1 component: QP939_00880.
- Enzyme N6-(dihydrolipoyl)lysine <=> Enzyme N6-(lipoyl)lysine. Enzyme N6-(dihydrolipoyl)lysine + NAD+ <=> Enzyme N6-(lipoyl)lysine + NADH + H+ (R07618, EC 1.8.1.4). Catalysed by dihydrolipoyl dehydrogenase: lpdA (QP939_27415), lpdA (QP939_51665).
- alpha-D-Glucose 6-phosphate <=> beta-D-Glucose 6-phosphate (R02739, EC 5.3.1.9). Catalysed by glucose-6-phosphate isomerase: QP939_48310.
- alpha-D-Glucose 6-phosphate <=> beta-D-Fructose 6-phosphate (R02740, EC 5.3.1.9). Catalysed by glucose-6-phosphate isomerase: QP939_48310.
- Acetate => Acetyl-CoA. ATP + Acetate + CoA <=> AMP + Diphosphate + Acetyl-CoA (R00235, EC 6.2.1.1). Catalysed by acetyl-CoA synthetase: QP939_35490.
- Acetaldehyde <=> Acetate. Acetaldehyde + NAD+ + H2O <=> Acetate + NADH + H+ (R00710, EC 1.2.1.3). Catalysed by aldehyde dehydrogenase (NAD+): QP939_08155.
- D-Glucose => alpha-D-Glucose 6-phosphate. Protein N(pi)-phospho-L-histidine + D-Glucose <=> Protein histidine + alpha-D-Glucose 6-phosphate (R02738, EC 2.7.1.199). Catalysed by sugar PTS system EIIA component: QP939_48720.
- Salicin => Salicin 6-phosphate. Protein N(pi)-phospho-L-histidine + Salicin <=> Protein histidine + Salicin 6-phosphate (R04394, EC 2.7.1.-). Catalysed by sugar PTS system EIIA component: QP939_48720.
- Arbutin => Arbutin 6-phosphate. Protein N(pi)-phospho-L-histidine + Arbutin <=> Protein histidine + Arbutin 6-phosphate (R05132, EC 2.7.1.-). Catalysed by sugar PTS system EIIA component: QP939_48720.
- Ethanol <=> Acetaldehyde. Ethanol + 2 Ferricytochrome c <=> 2 Ferrocytochrome c + Acetaldehyde + 2 H+ (R05198, EC 1.1.2.8). Catalysed by alcohol dehydrogenase (cytochrome c): QP939_04975.

Modules complete in this genome
- Glycolysis, core module involving three-carbon compounds (M00002)
- Gluconeogenesis, oxaloacetate => fructose-6P (M00003)
- Glycolysis (Embden-Meyerhof pathway), glucose => pyruvate (M00001)
